Organism: Erythrobacter mangrovi. Proteins placed by automatic annotation (unreviewed entries).

Sub-pathway: GMP from XMP (L-Gln route)
Step 1 of 1: GMP synthase (glutamine-hydrolyzing) (EC 6.3.5.2). Genes: guaA (HQR01_04500, A0A7D4CLJ5)
  XMP + L-glutamine + ATP + H2O = GMP + L-glutamate + AMP + diphosphate + 2 H(+) [RHEA:11680]

Pathway: GMP biosynthesis (purine metabolism) in Erythrobacter mangrovi.
